A KEGG organism pathway
Organism: Pleurocapsa sp. PCC 7327 (Prokaryotes > Bacteria > Cyanobacteriota > Pleurocapsa)
Derived from the reference map by orthology, which does not show that the pathway is active here.

Interactions and regulation (reference wiring, genes placed by orthology):
  Ple7327_0674 [penP] inhibits beta-Lactam antibiotics.
  beta-Lactam antibiotics inhibits Ple7327_0181 [mrcA], Ple7327_0795 [mrdA] and Ple7327_0191 [ftsI].

Genes:
  Ple7327_0674: beta-lactamase class A [K17836; EC 3.5.2.6]
  Ple7327_0181: penicillin-binding protein, 1A family [K05366; EC 2.4.99.28, 3.4.16.4]
  Ple7327_0795: penicillin-binding protein 2 [K05515; EC 3.4.16.4]
  Ple7327_0191: cell division protein FtsI/penicillin-binding protein 2 [K03587; EC 3.4.16.4]

The pathway described above: beta-Lactam resistance - Pleurocapsa sp. PCC 7327
KEGG pathway plp01501
Class: Human Diseases > Drug resistance: antimicrobial
